Urea cycle in Alistipes onderdonkii ERR1022348
Subsystem of AGORA2 Alistipes onderdonkii ERR1022348, a genome-scale metabolic model of Alistipes onderdonkii ERR1022348, version 2.01. It holds 4 reactions and 3 genes.

- N(2)-acetyl-L-ornithine + H2O ⇌ Acetate + Ornithine in the cytosol. Acetylornithine deacetylase, reversible (EC 3.5.1.14, 3.5.1.16), encoded by ERR1022348.contigs.RAST.CDS.2377.
- 2-acetamido-5-oxopentanoate + NADP+ + phosphate ⇌ N-acetyl-L-gamma-glutamyl phosphate(3-) + H+ + NADPH in the cytosol. N-acetyl-g-glutamyl-phosphate reductase (EC 1.2.1.38), encoded by ERR1022348.contigs.RAST.CDS.242.
- L-arginine + H2O → Ornithine + Urea in the cytosol. Arginase (EC 3.5.3.1), encoded by ERR1022348.contigs.RAST.CDS.2403.
- L-Glutamate 5-semialdehyde → 1-Pyrroline-5-carboxylate + H2O + H+ in the cytosol. L-Glutamate 5-Semialdehyde Dehydratase (Spontaneous), no gene assigned.